A KEGG organism pathway
Organism: Pseudomonas germanica (Prokaryotes > Bacteria > other Gammaproteobacteria > Pseudomonas)
Derived from the reference map by orthology, which does not show that the pathway is active here.
Only part of this genome's gene assignments is listed here.

[Interactions and regulation (reference wiring, genes placed by orthology)]
* J0G10_12710 [prtC] inhibits LL-37.
* J0G10_24695 [acrA] binds J0G10_24700 [acrB].
* The complex of J0G10_24695 [acrA] + J0G10_24700 [acrB] binds J0G10_03530 [tolC].
* lpxA activates KDO2-lipid A.

[Genes]
* lpxA (J0G10_06840): UDP-N-acetylglucosamine acyltransferase [K00677; EC 2.3.1.129]
* J0G10_12710: M10 family metallopeptidase [K01406; EC 3.4.24.40]
* J0G10_24695: efflux RND transporter periplasmic adaptor subunit [K03585]
* J0G10_08215: phosphoethanolamine--lipid A transferase [K03760; EC 2.7.8.43]
* arnT (J0G10_15700): 4-amino-4-deoxy-L-arabinose transferase [K07264; EC 2.4.2.43]
* arnB (J0G10_15720): UDP-4-amino-4-deoxy-L-arabinose-oxoglutarate aminotransferase [K07806; EC 2.6.1.87]
* arnA (J0G10_15710): UDP-4-amino-4-deoxy-L-arabinose formyltransferase / UDP-glucuronic acid dehydrogenase (UDP-4-keto-hexauronic acid decarboxylating) [K10011; EC 2.1.2.13, 1.1.1.305]
* arnC (J0G10_15715): undecaprenyl-phosphate 4-deoxy-4-formamido-L-arabinose transferase [K10012; EC 2.4.2.53]
* J0G10_03530: TolC family outer membrane protein [K12340]
* J0G10_15695: EamA family transporter [K12962]
* arnF (J0G10_15690): undecaprenyl phosphate-alpha-L-ara4N flippase subunit ArnF [K12963]
* J0G10_15705: 4-deoxy-4-formamido-L-arabinose-phosphoundecaprenol deformylase [K13014; EC 3.5.1.-]
* mprF (J0G10_07290): phosphatidylglycerol lysyltransferase [K14205; EC 2.3.2.3]
* J0G10_24700: multidrug efflux RND transporter permease subunit [K18138]
* J0G10_21530: L,D-transpeptidase family protein [K19236]

The pathway described above: Cationic antimicrobial peptide (CAMP) resistance - Pseudomonas germanica
KEGG pathway pgf01503
Class: Human Diseases > Drug resistance: antimicrobial
